Organism: Porphyra umbilicalis. Proteins placed by automatic annotation (unreviewed entries).

Sub-pathway: L-methionine from S-methyl-5-thio-alpha-D-ribose 1-phosphate
Step 5 of 6: acireductone dioxygenase (Fe(2+)-requiring) (EC 1.13.11.54); acireductone dioxygenase (Ni(2+)-requiring) (EC 1.13.11.53). Genes: BU14_0647s0007 (A0A1X6NQL3)
  1,2-dihydroxy-5-(methylsulfanyl)pent-1-en-3-one + O2 = 4-methylsulfanyl-2-oxobutanoate + formate + 2 H(+) [RHEA:24504]
  1,2-dihydroxy-5-(methylsulfanyl)pent-1-en-3-one + O2 = 3-(methylsulfanyl)propanoate + CO + formate + 2 H(+) [RHEA:14161]

Pathway: L-methionine biosynthesis via salvage pathway (amino-acid biosynthesis) in Porphyra umbilicalis.
